iNP636 (nhungpham1707/Cutaneo_GEM): Transport (part 2 of 2)
Organism: Cutaneotrichosporon curvatum
477 reactions and 175 genes.
The model file names no subsystems; reactions are grouped by the subsystem or pathway that their identifiers have in BiGG, VMH, KEGG or MetaCyc, so a group may be only a fragment of its pathway.

258. hydrogen peroxide transport (r_1326)
   hydrogen peroxide [[cytoplasm]] <=> hydrogen peroxide [[nucleus]]

259. hydroxymethylglutaryl-CoA transport (r_1327)
   3-hydroxy-3-methylglutaryl-CoA [[cytoplasm]] <=> 3-hydroxy-3-methylglutaryl-CoA [[mitochondrion]]

260. hypoxanthine transport (r_1328)
   hypoxanthine [[extracellular]] + H+ [[extracellular]] <=> hypoxanthine [[cytoplasm]] + H+ [[cytoplasm]]

261. indole-3-acetaldehyde transport (r_1329)
   indol-3-ylacetaldehyde [[cytoplasm]] <=> indol-3-ylacetaldehyde [[mitochondrion]]

262. indole-3-acetaldehyde transport (r_1330)
   indol-3-ylacetaldehyde [[cytoplasm]] <=> indol-3-ylacetaldehyde [[extracellular]]

263. indole-3-acetate transport (r_1331)
   indole-3-acetate [[cytoplasm]] <=> indole-3-acetate [[mitochondrion]]

264. inosine transport (r_1332)
   inosine [[extracellular]] + H+ [[extracellular]] => inosine [[cytoplasm]] + H+ [[cytoplasm]]

265. inositol hexakisphosphate transport (r_1333)
   myo-inositol hexakisphosphate [[cytoplasm]] <=> myo-inositol hexakisphosphate [[nucleus]]

266. inositol phosphomannosylinositol phosphoceramide transport (r_1334)
   inositol phosphomannosylinositol phosphoceramide [[cytoplasm]] <=> inositol phosphomannosylinositol phosphoceramide [Golgi] [[Golgi]]

267. inositol transport (r_1335)
   myo-inositol [[extracellular]] + H+ [[extracellular]] => myo-inositol [[cytoplasm]] + H+ [[cytoplasm]]
   Genes: g988.t1

268. myo-inositol transport (r_1411)
   myo-inositol [[cytoplasm]] <=> myo-inositol [[mitochondrion]]

269. iron (II) transport (r_1337)
   iron(2+) [[cytoplasm]] => iron(2+) [[mitochondrion]]

270. isoamyl acetate transport (r_1338)
   isoamyl acetate [[cytoplasm]] => isoamyl acetate [[extracellular]]

271. isoamyl alcohol transport (r_1339)
   isoamylol [[cytoplasm]] <=> isoamylol [[extracellular]]

272. isoamyl alcohol transport (r_1340)
   isoamylol [[cytoplasm]] <=> isoamylol [[mitochondrion]]

273. isobutyl acetate transport (r_1341)
   isobutyl acetate [[cytoplasm]] => isobutyl acetate [[extracellular]]

274. isobutyl alcohol transport (r_1342)
   isobutanol [[cytoplasm]] <=> isobutanol [[extracellular]]

275. isobutyl alcohol transport (r_1343)
   isobutanol [[cytoplasm]] <=> isobutanol [[mitochondrion]]

276. isopentenyl diphosphate transport (r_1344)
   isopentenyl diphosphate [[cytoplasm]] <=> isopentenyl diphosphate [[mitochondrion]]

277. L homocysteine transport (r_1345)
   L-homocysteine [[cytoplasm]] + H+ [[cytoplasm]] <=> L-homocysteine [[peroxisome]] + H+ [[peroxisome]]

278. L-alanine transport (r_1346)
   L-alanine [[mitochondrion]] => L-alanine [[cytoplasm]]

279. L-alanine transport (r_1347)
   L-alanine [[extracellular]] + H+ [[extracellular]] <=> L-alanine [[cytoplasm]] + H+ [[cytoplasm]]
   Genes: g290.t1 or g2169.t1 or g6463.t1 or g1729.t1 or g1729.t1 or g959.t1 or g3852.t1 or g1729.t1 or g6463.t1 or g7308.t1 or g2743.t1 or g1729.t1 or g6463.t1 or g1729.t1 or g6463.t1 or g5022.t1

280. L-arabinitol transport (r_1348)
   L-arabinitol [[extracellular]] <=> L-arabinitol [[cytoplasm]]

281. L-arabinoase transport (r_1349)
   L-arabinose [[extracellular]] <=> L-arabinose [[cytoplasm]]

282. L-arganine transport (r_1350)
   L-arginine [[extracellular]] + H+ [[extracellular]] <=> L-arginine [[cytoplasm]] + H+ [[cytoplasm]]
   Genes: g6463.t1 or g290.t1 or g2169.t1 or g1729.t1 or g1729.t1 or g959.t1 or g3852.t1 or g1729.t1 or g6463.t1 or g7308.t1 or g2743.t1 or g1729.t1 or g6463.t1 or g1729.t1 or g6463.t1 or g5022.t1

283. arginine transport (r_1161)
   L-arginine [[cytoplasm]] + H+ [[cytoplasm]] <=> L-arginine [[mitochondrion]] + H+ [[mitochondrion]]

284. L-arganine transport (r_1351)
   L-arginine [[cytoplasm]] + H+ [[vacuole]] => L-arginine [[vacuole]] + H+ [[cytoplasm]]
   Genes: g516.t1

285. L-asparagine transport (r_1352)
   L-asparagine [[extracellular]] + H+ [[extracellular]] <=> L-asparagine [[cytoplasm]] + H+ [[cytoplasm]]
   Genes: g290.t1 or g2169.t1 or g6463.t1 or g1729.t1 or g1729.t1 or g959.t1 or g3852.t1 or g1729.t1 or g6463.t1 or g7308.t1 or g2743.t1 or g1729.t1 or g6463.t1 or g1729.t1 or g6463.t1 or g5022.t1

286. asparagine transport (r_1162)
   L-asparagine [[cytoplasm]] + H+ [[cytoplasm]] <=> L-asparagine [[mitochondrion]] + H+ [[mitochondrion]]

287. L-asparagine transport (r_1353)
   L-asparagine [[cytoplasm]] + H+ [[vacuole]] => L-asparagine [[vacuole]] + H+ [[cytoplasm]]
   Genes: g5449.t1

288. L-asparagine transport (r_1354)
   L-asparagine [[vacuole]] + H+ [[vacuole]] => L-asparagine [[cytoplasm]] + H+ [[cytoplasm]]
   Genes: g3502.t1

289. L-aspartate transport (r_1355)
   L-aspartate [[vacuole]] + H+ [[vacuole]] => L-aspartate [[cytoplasm]] + H+ [[cytoplasm]]
   Genes: g1716.t1

290. aspartate oxidase (r_0234)
   FAD [[mitochondrion]] + L-aspartate [[cytoplasm]] => FADH2 [[mitochondrion]] + iminoaspartic acid [[cytoplasm]] + H+ [[cytoplasm]]

291. aspartate-glutamate transporter (r_1164)
   L-aspartate [[cytoplasm]] + L-glutamate [[peroxisome]] <=> L-aspartate [[peroxisome]] + L-glutamate [[cytoplasm]]

292. L-glutamate transport (r_1364)
   L-glutamate [[cytoplasm]] + H+ [[cytoplasm]] <=> L-glutamate [[nucleus]] + H+ [[nucleus]]

293. L-glutamate transport (r_1365)
   L-glutamate [[cytoplasm]] + hydroxide [[mitochondrion]] => L-glutamate [[mitochondrion]] + hydroxide [[cytoplasm]]

294. phosphate transport (r_1460)
   phosphate [[cytoplasm]] + hydroxide [[mitochondrion]] <=> phosphate [[mitochondrion]] + hydroxide [[cytoplasm]]
   Genes: g6399.t1 or g1683.t1

295. L-glutamate transport (r_1367)
   L-glutamate [[extracellular]] + H+ [[extracellular]] <=> L-glutamate [[cytoplasm]] + H+ [[cytoplasm]]
   Genes: g290.t1 or g2169.t1 or g6463.t1 or g1729.t1 or g1729.t1 or g959.t1 or g3852.t1 or g1729.t1 or g6463.t1 or g7308.t1 or g2743.t1 or g1729.t1 or g6463.t1 or g1729.t1 or g6463.t1 or g5022.t1

296. L-aspartate transport (r_1356)
   L-aspartate [[extracellular]] + H+ [[extracellular]] <=> L-aspartate [[cytoplasm]] + H+ [[cytoplasm]]
   Genes: g290.t1 or g2169.t1 or g6463.t1 or g1729.t1 or g1729.t1 or g959.t1 or g3852.t1 or g1729.t1 or g6463.t1 or g7308.t1 or g2743.t1 or g1729.t1 or g6463.t1 or g1729.t1 or g6463.t1 or g5022.t1

297. L-carnitine transport (r_1358)
   (R)-carnitine [[mitochondrion]] => (R)-carnitine [[cytoplasm]]

298. L-cystine transport (r_1359)
   L-cysteine [[extracellular]] + H+ [[extracellular]] <=> L-cysteine [[cytoplasm]] + H+ [[cytoplasm]]
   Genes: g6463.t1 or g290.t1 or g2169.t1 or g1729.t1 or g1729.t1 or g959.t1 or g3852.t1 or g1729.t1 or g6463.t1 or g7308.t1 or g2743.t1 or g1729.t1 or g6463.t1 or g1729.t1 or g6463.t1 or g5022.t1

299. L-cystine transport (r_1360)
   L-cystine [[vacuole]] + H+ [[vacuole]] => L-cystine [[cytoplasm]] + H+ [[cytoplasm]]
   Genes: g6153.t1

300. L-erythro-4-hydroxyglutamate transport (r_1361)
   erythro-4-hydroxy-L-glutamic acid [[cytoplasm]] <=> erythro-4-hydroxy-L-glutamic acid [[mitochondrion]]

301. L-erythro-4-hydroxyglutamate transport (r_1362)
   erythro-4-hydroxy-L-glutamic acid [[cytoplasm]] <=> erythro-4-hydroxy-L-glutamic acid [[peroxisome]]

302. L-glutamate transport (r_1366)
   L-glutamate [[vacuole]] + H+ [[vacuole]] => L-glutamate [[cytoplasm]] + H+ [[cytoplasm]]
   Genes: g1716.t1

303. L-glutamine transport (r_1371)
   L-glutamine [[extracellular]] + H+ [[extracellular]] <=> L-glutamine [[cytoplasm]] + H+ [[cytoplasm]]
   Genes: g290.t1 or g2169.t1 or g6463.t1 or g1729.t1 or g1729.t1 or g959.t1 or g3852.t1 or g1729.t1 or g6463.t1 or g7308.t1 or g2743.t1 or g1729.t1 or g6463.t1 or g1729.t1 or g6463.t1 or g5022.t1

304. L-glutamine transport (r_1368)
   L-glutamine [[cytoplasm]] + H+ [[cytoplasm]] <=> L-glutamine [[nucleus]] + H+ [[nucleus]]

305. L-glutamine transport (r_1369)
   L-glutamine [[cytoplasm]] + H+ [[vacuole]] => L-glutamine [[vacuole]] + H+ [[cytoplasm]]
   Genes: g5449.t1

306. L-glutamine transport (r_1370)
   L-glutamine [[vacuole]] + H+ [[vacuole]] => L-glutamine [[cytoplasm]] + H+ [[cytoplasm]]
   Genes: g3502.t1

307. L-isoleucine transport (r_1374)
   L-isoleucine [[mitochondrion]] => L-isoleucine [[cytoplasm]]

308. L-isoleucine transport (r_1375)
   L-isoleucine [[vacuole]] <=> L-isoleucine [[cytoplasm]]
   Genes: g2544.t1

309. L-isoleucine transport (r_1376)
   L-isoleucine [[cytoplasm]] + H+ [[vacuole]] => L-isoleucine [[vacuole]] + H+ [[cytoplasm]]
   Genes: g5449.t1

310. L-isoleucine transport (r_1377)
   L-isoleucine [[vacuole]] + H+ [[vacuole]] => L-isoleucine [[cytoplasm]] + H+ [[cytoplasm]]
   Genes: g3502.t1

311. L-isoleucine transport (r_1378)
   L-isoleucine [[extracellular]] + H+ [[extracellular]] <=> L-isoleucine [[cytoplasm]] + H+ [[cytoplasm]]
   Genes: g6463.t1 or g290.t1 or g2169.t1 or g1729.t1 or g1729.t1 or g959.t1 or g3852.t1 or g1729.t1 or g6463.t1 or g7308.t1 or g2743.t1 or g1729.t1 or g6463.t1 or g1729.t1 or g6463.t1 or g5022.t1

312. L-lactate transport (r_1380)
   (S)-lactate [[extracellular]] + H+ [[extracellular]] <=> (S)-lactate [[cytoplasm]] + H+ [[cytoplasm]]
   Genes: g7597.t1 or g1849.t1 or g1898.t1 or g7597.t1 or g7597.t1 or g4009.t1

313. L-lactate transport (r_1379)
   (S)-lactate [[cytoplasm]] <=> (S)-lactate [[mitochondrion]]
   Genes: g7597.t1 or g1849.t1 or g1898.t1 or g7597.t1 or g7597.t1 or g4009.t1

314. L-leucine transport (r_1384)
   L-leucine [[extracellular]] + H+ [[extracellular]] <=> L-leucine [[cytoplasm]] + H+ [[cytoplasm]]
   Genes: g6463.t1 or g290.t1 or g2169.t1 or g1729.t1 or g1729.t1 or g959.t1 or g3852.t1 or g1729.t1 or g6463.t1 or g7308.t1 or g2743.t1 or g1729.t1 or g6463.t1 or g1729.t1 or g6463.t1 or g5022.t1

315. L-leucine transport (r_1381)
   L-leucine [[vacuole]] <=> L-leucine [[cytoplasm]]
   Genes: g2544.t1

316. L-leucine transport (r_1382)
   L-leucine [[cytoplasm]] + H+ [[vacuole]] => L-leucine [[vacuole]] + H+ [[cytoplasm]]
   Genes: g5449.t1

317. L-leucine transport (r_1383)
   L-leucine [[vacuole]] + H+ [[vacuole]] => L-leucine [[cytoplasm]] + H+ [[cytoplasm]]
   Genes: g3502.t1

318. L-lysine transport (r_1386)
   L-lysine [[extracellular]] + H+ [[extracellular]] <=> L-lysine [[cytoplasm]] + H+ [[cytoplasm]]
   Genes: g6463.t1 or g290.t1 or g2169.t1 or g1729.t1 or g1729.t1 or g959.t1 or g3852.t1 or g1729.t1 or g6463.t1 or g7308.t1 or g2743.t1 or g1729.t1 or g6463.t1 or g1729.t1 or g6463.t1 or g5022.t1

319. L-lysine transport (r_1385)
   L-lysine [[cytoplasm]] + H+ [[vacuole]] => L-lysine [[vacuole]] + H+ [[cytoplasm]]
   Genes: g5832.t1 or g1898.t1 or g516.t1

320. lysine transport (r_1404)
   L-lysine [[cytoplasm]] + H+ [[cytoplasm]] <=> L-lysine [[mitochondrion]] + H+ [[mitochondrion]]

321. L-methionine transport (r_1388)
   L-methionine [[extracellular]] + H+ [[extracellular]] <=> L-methionine [[cytoplasm]] + H+ [[cytoplasm]]
   Genes: g6245.t1 or g290.t1 or g2169.t1 or g5924.t1 or g2983.t1 or g6463.t1 or g1729.t1 or g1729.t1 or g959.t1 or g3852.t1 or g1729.t1 or g6463.t1 or g7308.t1 or g2743.t1 or g1729.t1 or g6463.t1 or g1729.t1 or g6463.t1 or g5022.t1

322. methionine transport (r_1410)
   L-methionine [[mitochondrion]] + H+ [[mitochondrion]] <=> L-methionine [[cytoplasm]] + H+ [[cytoplasm]]

323. L-phenylalanine transport (r_1389)
   L-phenylalanine [[extracellular]] + H+ [[extracellular]] <=> L-phenylalanine [[cytoplasm]] + H+ [[cytoplasm]]
   Genes: g6463.t1 or g290.t1 or g2169.t1 or g1729.t1 or g1729.t1 or g959.t1 or g3852.t1 or g1729.t1 or g6463.t1 or g7308.t1 or g2743.t1 or g1729.t1 or g6463.t1 or g1729.t1 or g6463.t1 or g5022.t1

324. phenylalanine transport (r_1457)
   L-phenylalanine [[mitochondrion]] + H+ [[mitochondrion]] <=> L-phenylalanine [[cytoplasm]] + H+ [[cytoplasm]]

325. L-proline transport (r_1390)
   L-proline [[extracellular]] + H+ [[extracellular]] <=> L-proline [[cytoplasm]] + H+ [[cytoplasm]]
   Genes: g290.t1 or g2169.t1 or g6463.t1 or g1729.t1 or g1729.t1 or g959.t1 or g3852.t1 or g1729.t1 or g6463.t1 or g7308.t1 or g2743.t1 or g1729.t1 or g6463.t1 or g1729.t1 or g6463.t1 or g5022.t1

326. L-proline transport (r_1391)
   L-proline [[cytoplasm]] <=> L-proline [[mitochondrion]]

327. L-serine transport (r_1393)
   L-serine [[extracellular]] + H+ [[extracellular]] <=> L-serine [[cytoplasm]] + H+ [[cytoplasm]]
   Genes: g290.t1 or g2169.t1 or g6463.t1 or g1729.t1 or g1729.t1 or g959.t1 or g3852.t1 or g1729.t1 or g6463.t1 or g7308.t1 or g2743.t1 or g1729.t1 or g6463.t1 or g1729.t1 or g6463.t1 or g5022.t1

328. L-serine transport (r_1392)
   L-serine [[cytoplasm]] <=> L-serine [[endoplasmic reticulum]]

329. serine transport (r_1494)
   L-serine [[cytoplasm]] + H+ [[cytoplasm]] <=> L-serine [[mitochondrion]] + H+ [[mitochondrion]]

330. L-sorbitol transport (r_1394)
   L-glucitol [[extracellular]] <=> L-glucitol [[cytoplasm]]

331. L-sorbose transport (r_1395)
   L-sorbose [[extracellular]] <=> L-sorbose [[cytoplasm]]

332. L-threonine transport (r_1396)
   L-threonine [[extracellular]] + H+ [[extracellular]] <=> L-threonine [[cytoplasm]] + H+ [[cytoplasm]]
   Genes: g6463.t1 or g290.t1 or g2169.t1 or g1729.t1 or g1729.t1 or g959.t1 or g3852.t1 or g1729.t1 or g6463.t1 or g7308.t1 or g2743.t1 or g1729.t1 or g6463.t1 or g1729.t1 or g6463.t1 or g5022.t1

333. threonine transport (r_1513)
   L-threonine [[cytoplasm]] + H+ [[cytoplasm]] <=> L-threonine [[mitochondrion]] + H+ [[mitochondrion]]

334. L-tryptophan transport (r_1397)
   L-tryptophan [[extracellular]] + H+ [[extracellular]] <=> L-tryptophan [[cytoplasm]] + H+ [[cytoplasm]]
   Genes: g6463.t1 or g290.t1 or g2169.t1 or g1729.t1 or g1729.t1 or g959.t1 or g3852.t1 or g1729.t1 or g6463.t1 or g7308.t1 or g2743.t1 or g1729.t1 or g6463.t1 or g1729.t1 or g6463.t1 or g5022.t1

335. tryptophan transport (r_1519)
   L-tryptophan [[cytoplasm]] + H+ [[cytoplasm]] <=> L-tryptophan [[mitochondrion]] + H+ [[mitochondrion]]

336. L-tyrosine transport (r_1401)
   L-tyrosine [[extracellular]] + H+ [[extracellular]] <=> L-tyrosine [[cytoplasm]] + H+ [[cytoplasm]]
   Genes: g6463.t1 or g290.t1 or g2169.t1 or g1729.t1 or g1729.t1 or g959.t1 or g3852.t1 or g1729.t1 or g6463.t1 or g7308.t1 or g2743.t1 or g1729.t1 or g6463.t1 or g1729.t1 or g6463.t1 or g5022.t1

337. L-tyrosine transport (r_1398)
   L-tyrosine [[vacuole]] <=> L-tyrosine [[cytoplasm]]
   Genes: g2544.t1

338. L-tyrosine transport (r_1399)
   L-tyrosine [[cytoplasm]] + H+ [[vacuole]] => L-tyrosine [[vacuole]] + H+ [[cytoplasm]]
   Genes: g5449.t1 or g516.t1

339. L-tyrosine transport (r_1400)
   L-tyrosine [[vacuole]] + H+ [[vacuole]] => L-tyrosine [[cytoplasm]] + H+ [[cytoplasm]]
   Genes: g3502.t1

340. tyrosine transport (r_1522)
   L-tyrosine [[cytoplasm]] + H+ [[cytoplasm]] <=> L-tyrosine [[mitochondrion]] + H+ [[mitochondrion]]

341. tyrosine transport (r_1523)
   L-tyrosine [[cytoplasm]] + H+ [[cytoplasm]] <=> L-tyrosine [[peroxisome]] + H+ [[peroxisome]]

342. L-valine transport (r_1402)
   L-valine [[extracellular]] + H+ [[extracellular]] <=> L-valine [[cytoplasm]] + H+ [[cytoplasm]]
   Genes: g6463.t1 or g290.t1 or g2169.t1 or g1729.t1 or g1729.t1 or g959.t1 or g3852.t1 or g1729.t1 or g6463.t1 or g7308.t1 or g2743.t1 or g1729.t1 or g6463.t1 or g1729.t1 or g6463.t1 or g5022.t1

343. valine transport (r_1532)
   L-valine [[cytoplasm]] + H+ [[cytoplasm]] <=> L-valine [[mitochondrion]] + H+ [[mitochondrion]]

344. lanosterol transport (r_1403)
   lanosterol [[extracellular]] <=> lanosterol [[cytoplasm]]
   Genes: g7452.t1 or g7452.t1 or g232.t1 or g7452.t1 or g7452.t1 or g7452.t1

345. maltose transport (r_1407)
   maltose [[extracellular]] + H+ [[extracellular]] => maltose [[cytoplasm]] + H+ [[cytoplasm]]
   Genes: g1458.t1 or g6532.t1

346. mannan transport (r_1408)
   mannan [[cytoplasm]] <=> mannan [[endoplasmic reticulum]]

347. melibiose transport (r_1409)
   melibiose [[extracellular]] + H+ [[extracellular]] => melibiose [[cytoplasm]] + H+ [[cytoplasm]]

348. N,N'-diformyldityrosine transport (r_1412)
   N,N'-diformyldityrosine [[cytoplasm]] => N,N'-diformyldityrosine [[extracellular]]
   Genes: g7098.t1 or g2382.t1 or g5182.t1 or g2454.t1 or g1297.t1 or g5271.t1 or g1093.t1 or g7245.t1 or g5271.t1 or g5057.t1 or g2382.t1 or g1898.t1 or g7498.t1 or g2454.t1 or g4999.t1 or g7306.t1 or g3661.t1 or g7098.t1 or g3915.t1 or g1898.t1 or g4216.t1 or g974.t1 or g5037.t1 or g961.t1 or g2454.t1 or g3963.t1 or g7098.t1 or g4673.t1 or g1420.t1 or g6529.t1 or g3148.t1 or g1093.t1

349. NAD transport (r_1413)
   NAD [[cytoplasm]] <=> NAD [[mitochondrion]]
   Genes: g7374.t1

350. NAD transport (r_1414)
   dAMP [[cytoplasm]] + NAD [[cytoplasm]] <=> dAMP [[mitochondrion]] + NAD [[mitochondrion]]
   Genes: g7374.t1

351. NAD transport (r_1415)
   AMP [[cytoplasm]] + NAD [[cytoplasm]] <=> AMP [[mitochondrion]] + NAD [[mitochondrion]]
   Genes: g7374.t1

352. NAD transport (r_1416)
   dGMP [[cytoplasm]] + NAD [[cytoplasm]] <=> dGMP [[mitochondrion]] + NAD [[mitochondrion]]
   Genes: g7374.t1

353. NAD transport (r_1418)
   deamido-NAD(+) [[cytoplasm]] + NAD [[cytoplasm]] <=> deamido-NAD(+) [[mitochondrion]] + NAD [[mitochondrion]]
   Genes: g7374.t1

354. NAD transport (r_1419)
   NAD [[nucleus]] <=> NAD [[cytoplasm]]

355. NAD transport (r_1420)
   NAD [[cytoplasm]] <=> NAD [[endoplasmic reticulum]]

356. NADH transport (r_1421)
   NADH [[cytoplasm]] <=> NADH [[endoplasmic reticulum]]

357. NADP transport (r_1422)
   NADP(+) [[cytoplasm]] <=> NADP(+) [[extracellular]]

358. NADP(+) transport (r_1423)
   NADP(+) [[cytoplasm]] <=> NADP(+) [[endoplasmic reticulum]]

359. NADPH transport (r_1424)
   NADPH [[cytoplasm]] <=> NADPH [[endoplasmic reticulum]]

360. NH3 transport (r_1425)
   ammonium [[cytoplasm]] <=> ammonium [[mitochondrion]]

361. nicotinamide diffusion (r_1426)
   nicotinamide [[cytoplasm]] <=> nicotinamide [[nucleus]]

362. nicotinate transport (r_1427)
   nicotinate [[extracellular]] <=> nicotinate [[cytoplasm]]
   Genes: g7098.t1 or g2502.t1 or g5271.t1 or g7245.t1 or g1093.t1 or g2567.t1 or g970.t1 or g1093.t1 or g5243.t1 or g2454.t1 or g1093.t1 or g1898.t1

363. NMN transport (r_1431)
   NMN [[extracellular]] + H+ [[extracellular]] => NMN [[cytoplasm]] + H+ [[cytoplasm]]

364. NMN transport (r_1428)
   NMN [[cytoplasm]] + H+ [[cytoplasm]] <=> NMN [[mitochondrion]] + H+ [[mitochondrion]]

365. NMN transport (r_1429)
   NMN [[cytoplasm]] + H+ [[cytoplasm]] <=> NMN [[nucleus]] + H+ [[nucleus]]

366. NMN transport (r_1430)
   NMN [[cytoplasm]] + H+ [[cytoplasm]] <=> NMN [[peroxisome]] + H+ [[peroxisome]]

367. O2 transport (r_1433)
   oxygen [[cytoplasm]] <=> oxygen [[endoplasmic reticulum]]

368. O2 transport (r_1434)
   oxygen [[cytoplasm]] <=> oxygen [[mitochondrion]]

369. O2 transport (r_1435)
   oxygen [[extracellular]] <=> oxygen [[cytoplasm]]

370. O2 transport (r_1436)
   oxygen [[cytoplasm]] <=> oxygen [[peroxisome]]

371. octadecanoate (n-C18:0) transport (r_1438)
   stearate [[extracellular]] => stearate [[cytoplasm]]

372. octadecanoate (n-C18:0) transport (r_1437)
   stearate [[cytoplasm]] <=> stearate [[peroxisome]]
   Genes: g359.t1

373. octadecenoate (n-C18:1) transport (r_1439)
   oleate [[extracellular]] => oleate [[cytoplasm]]

374. octadecynoate (n-C18:2) transport (r_1440)
   linoleic acid [[extracellular]] => linoleic acid [[cytoplasm]]

375. ornithine transport (r_1441)
   ornithine [[mitochondrion]] + H+ [[cytoplasm]] <=> ornithine [[cytoplasm]] + H+ [[mitochondrion]]
   Genes: g3889.t1

376. orntithine transport (r_1442)
   ornithine [[extracellular]] + H+ [[extracellular]] <=> ornithine [[cytoplasm]] + H+ [[cytoplasm]]
   Genes: g6463.t1 or g290.t1 or g2169.t1 or g1729.t1 or g1729.t1 or g959.t1 or g3852.t1 or g1729.t1 or g6463.t1 or g7308.t1 or g2743.t1 or g1729.t1 or g6463.t1 or g1729.t1 or g6463.t1 or g5022.t1

377. oxaloacetate transport (r_1443)
   oxaloacetate(2-) [[cytoplasm]] <=> oxaloacetate(2-) [[extracellular]]

378. oxaloacetate transport (r_1444)
   oxaloacetate(2-) [[cytoplasm]] + H+ [[cytoplasm]] <=> oxaloacetate(2-) [[mitochondrion]] + H+ [[mitochondrion]]
   Genes: g741.t1

379. oxidized glutathione uniport (r_1445)
   glutathione disulfide [[extracellular]] => glutathione disulfide [[cytoplasm]]

380. oxidized thioredoxin transport (r_1446)
   YLR043C disulphide [[cytoplasm]] <=> YLR043C disulphide [[peroxisome]]

381. palmitoyl-CoA transport (r_1447)
   palmitoyl-CoA [[cytoplasm]] <=> palmitoyl-CoA [[endoplasmic reticulum]]

382. palmitoylated protein insertion (r_1448)
   palmitoylated protein [[cytoplasm]] <=> palmitoylated protein [[cell envelope]]

383. panthetheine 4'-phosphate transport (r_1449)
   pantetheine 4'-phosphate [[cytoplasm]] <=> pantetheine 4'-phosphate [[mitochondrion]]

384. pantothenate transport (r_1450)
   (R)-pantoate [[cytoplasm]] <=> (R)-pantoate [[mitochondrion]]

385. PAP uniport (r_1452)
   adenosine 3',5'-bismonophosphate [[extracellular]] <=> adenosine 3',5'-bismonophosphate [[cytoplasm]]

386. adenosine 3',5'-bisphosphate transport (r_1145)
   adenosine 3',5'-bismonophosphate [[cytoplasm]] <=> adenosine 3',5'-bismonophosphate [[mitochondrion]]

387. pentaprenyl diphosphate transport (r_1453)
   pentaprenyl diphosphate [[cytoplasm]] <=> pentaprenyl diphosphate [[mitochondrion]]

388. phenethyl acetate transport (r_1454)
   phenethyl acetate [[cytoplasm]] => phenethyl acetate [[extracellular]]

389. phenylacetaldehyde transport (r_1455)
   phenylacetaldehyde [[cytoplasm]] <=> phenylacetaldehyde [[extracellular]]

390. phenylacetaldehyde transport (r_1456)
   phenylacetaldehyde [[cytoplasm]] <=> phenylacetaldehyde [[mitochondrion]]

391. phosphate transport (r_1458)
   phosphate [[cytoplasm]] + H+ [[cytoplasm]] <=> phosphate [[nucleus]] + H+ [[nucleus]]

392. phosphate transport (r_1459)
   phosphate [[cytoplasm]] + H+ [[cytoplasm]] <=> phosphate [[peroxisome]] + H+ [[peroxisome]]

393. phosphate transport (r_1461)
   phosphate [[extracellular]] + H+ [[extracellular]] <=> phosphate [[cytoplasm]] + H+ [[cytoplasm]]
   Genes: g31.t1 or g3448.t1 or g7392.t1 or g222.t1 or g5458.t1

394. phosphate transport (r_1462)
   phosphate [[cytoplasm]] + H+ [[cytoplasm]] <=> phosphate [[mitochondrion]] + H+ [[mitochondrion]]
   Genes: g6399.t1 or g1683.t1

395. phosphate transport (r_1463)
   phosphate [[cytoplasm]] + H+ [[cytoplasm]] <=> phosphate [[vacuole]] + H+ [[vacuole]]

396. phosphatidyl-L-serine transport (r_1467)
   phosphatidyl-L-serine [[cytoplasm]] <=> phosphatidyl-L-serine [Golgi] [[Golgi]]

397. phosphatidyl-L-serine transport (r_1468)
   phosphatidyl-L-serine [[cytoplasm]] <=> phosphatidyl-L-serine [[mitochondrion]]

398. phosphatidyl-L-serine transport (r_1469)
   phosphatidyl-L-serine [[cytoplasm]] <=> phosphatidyl-L-serine [[vacuole]]

399. phosphatidylcholine transport (r_1470)
   phosphatidylcholine [[mitochondrion]] <=> phosphatidylcholine [[cytoplasm]]

400. phosphatidylethanolamine transport (r_1471)
   phosphatidylethanolamine [[cytoplasm]] <=> phosphatidylethanolamine [[mitochondrion]]

401. phosphatidylethanolamine vacuolar transport (r_1472)
   phosphatidylethanolamine [[cytoplasm]] <=> phosphatidylethanolamine [[vacuole]]

402. phospholipid translocation (r_1475)
   phospholipid [[extracellular]] <=> phospholipid [[cytoplasm]]
   Genes: g4607.t1

403. potassium transport (r_1476)
   potassium [[extracellular]] + H+ [[extracellular]] <=> potassium [[cytoplasm]] + H+ [[cytoplasm]]
   Genes: g1179.t1

404. protoporphyrinogen IX transport (r_1477)
   protoporphyrinogen [[cytoplasm]] <=> protoporphyrinogen [[mitochondrion]]

405. PRPP transport (r_1478)
   PRPP [[cytoplasm]] <=> PRPP [[mitochondrion]]

406. pyridoxine symport (r_1481)
   pyridoxine [[extracellular]] + H+ [[extracellular]] <=> pyridoxine [[cytoplasm]] + H+ [[cytoplasm]]
   Genes: g1112.t1

407. pyruvate transport (r_1484)
   pyruvate [[extracellular]] + H+ [[extracellular]] => pyruvate [[cytoplasm]] + H+ [[cytoplasm]]
   Genes: g7597.t1 or g1849.t1 or g1898.t1 or g7597.t1 or g7597.t1 or g4009.t1

408. quinolinate transport (r_1485)
   quinolinate(2-) [[cytoplasm]] <=> quinolinate(2-) [[mitochondrion]]

409. riboflavin transport (r_1488)
   riboflavin [[extracellular]] + H+ [[extracellular]] => riboflavin [[cytoplasm]] + H+ [[cytoplasm]]

410. riboflavin transport (r_1487)
   riboflavin [[cytoplasm]] <=> riboflavin [[mitochondrion]]

411. ribose transporter (r_1489)
   D-ribose [[extracellular]] + H+ [[extracellular]] => D-ribose [[cytoplasm]] + H+ [[cytoplasm]]

412. S-adenosyl-L-methionine transport (r_1491)
   S-adenosyl-L-methionine [[extracellular]] + H+ [[extracellular]] => S-adenosyl-L-methionine [[cytoplasm]] + H+ [[cytoplasm]]
   Genes: g6463.t1 or g290.t1 or g2169.t1 or g1729.t1 or g1729.t1 or g959.t1 or g3852.t1 or g1729.t1 or g6463.t1 or g7308.t1 or g2743.t1 or g1729.t1 or g6463.t1 or g1729.t1 or g6463.t1 or g5022.t1

413. S-adenosyl-L-methionine transport (r_1492)
   S-adenosyl-L-methionine [[cytoplasm]] <=> S-adenosyl-L-methionine [[mitochondrion]]
   Genes: g2831.t1

414. transport_S_adenosyl_L_methionine_c0_er
   S-adenosyl-L-methionine [[cytoplasm]] => S-adenosyl-L-methionine [[endoplasmic reticulum]]

415. S-methylmethionine permease (r_1493)
   S-methyl-L-methionine [[extracellular]] + H+ [[extracellular]] => S-methyl-L-methionine [[cytoplasm]] + H+ [[cytoplasm]]
   Genes: g6463.t1 or g290.t1 or g2169.t1 or g1729.t1 or g1729.t1 or g959.t1 or g3852.t1 or g1729.t1 or g6463.t1 or g7308.t1 or g2743.t1 or g1729.t1 or g6463.t1 or g1729.t1 or g6463.t1 or g5022.t1

416. sn-glycerol 3-phosphate transport (r_1496)
   glycerol 3-phosphate [[cytoplasm]] <=> glycerol 3-phosphate [[endoplasmic reticulum]]

417. squalene transport (r_1501)
   squalene [[cytoplasm]] <=> squalene [[endoplasmic reticulum]]

418. squalene-2,3-epoxide transport (r_1502)
   (S)-2,3-epoxysqualene [[endoplasmic reticulum]] <=> (S)-2,3-epoxysqualene [[cytoplasm]]

419. succinate transport (r_1503)
   succinate [[extracellular]] + H+ [[extracellular]] <=> succinate [[cytoplasm]] + H+ [[cytoplasm]]

420. succinate transport (r_1504)
   phosphate [[mitochondrion]] + succinate [[cytoplasm]] => phosphate [[cytoplasm]] + succinate [[mitochondrion]]
   Genes: g2323.t1

421. succinate-fumarate transport (r_1505)
   fumarate [[mitochondrion]] + succinate [[cytoplasm]] => fumarate [[cytoplasm]] + succinate [[mitochondrion]]
   Genes: g4260.t1

422. sucrose transport (r_1506)
   sucrose [[extracellular]] + H+ [[extracellular]] => sucrose [[cytoplasm]] + H+ [[cytoplasm]]

423. sulfate uniport (r_1507)
   sulphate [[extracellular]] => sulphate [[cytoplasm]]
   Genes: g5984.t1

424. sulfite transport (r_1508)
   sulphite [[cytoplasm]] => sulphite [[extracellular]]
   Genes: g2160.t1

425. taurine transport (r_1509)
   taurine [[cytoplasm]] <=> taurine [[extracellular]]

426. tetracosanoyl-CoA transport (r_1510)
   tetracosanoyl-CoA [[cytoplasm]] <=> tetracosanoyl-CoA [[endoplasmic reticulum]]

427. thiamine transport (r_1512)
   thiamine(1+) [[extracellular]] + H+ [[extracellular]] => thiamine(1+) [[cytoplasm]] + H+ [[cytoplasm]]
   Genes: g7149.t1

428. thymidine transport (r_1514)
   thymidine [[extracellular]] + H+ [[extracellular]] => thymidine [[cytoplasm]] + H+ [[cytoplasm]]

429. thymine transport (r_1515)
   thymine [[cytoplasm]] + H+ [[extracellular]] <=> thymine [[extracellular]] + H+ [[cytoplasm]]

430. trans-4-hydroxy-L-proline transport (r_1516)
   trans-4-hydroxy-L-proline [[cytoplasm]] <=> trans-4-hydroxy-L-proline [[mitochondrion]]

431. trehalose transporter (r_1517)
   alpha,alpha-trehalose [[extracellular]] + H+ [[extracellular]] => alpha,alpha-trehalose [[cytoplasm]] + H+ [[cytoplasm]]

432. trehalose vacuolar transport (r_1518)
   alpha,alpha-trehalose [[cytoplasm]] + H+ [[cytoplasm]] <=> alpha,alpha-trehalose [[vacuole]] + H+ [[vacuole]]

433. tryptophol transport (r_1520)
   tryptophol [[cytoplasm]] <=> tryptophol [[extracellular]]

434. tryptophol transport (r_1521)
   tryptophol [[cytoplasm]] <=> tryptophol [[mitochondrion]]

435. UDPgalactose transport (r_1524)
   UDP-D-galactose [[cytoplasm]] => UDP-D-galactose [Golgi] [[Golgi]]
   Genes: g5488.t1

436. uracil transport (r_1527)
   uracil [[extracellular]] + H+ [[extracellular]] => uracil [[cytoplasm]] + H+ [[cytoplasm]]
   Genes: g7474.t1

437. urea transport (r_1528)
   urea [[extracellular]] + 2 H+ [[extracellular]] <=> urea [[cytoplasm]] + 2 H+ [[cytoplasm]]
   Genes: g3920.t1 or g3920.t1

438. uridine transport (r_1529)
   uridine [[extracellular]] + H+ [[extracellular]] => uridine [[cytoplasm]] + H+ [[cytoplasm]]
   Genes: g7474.t1

439. UTP transport (r_1530)
   UTP [[cytoplasm]] <=> UTP [[mitochondrion]]
   Genes: g1067.t1

440. xanthine transport (r_1533)
   9H-xanthine [[extracellular]] <=> 9H-xanthine [[cytoplasm]]

441. xanthosine transport (r_1534)
   xanthosine [[extracellular]] + H+ [[extracellular]] => xanthosine [[cytoplasm]] + H+ [[cytoplasm]]

442. xylitol transport (r_1535)
   xylitol [[extracellular]] <=> xylitol [[cytoplasm]]

443. zymosterol transport (r_1536)
   zymosterol [[extracellular]] <=> zymosterol [[cell envelope]]
   Genes: g7452.t1 or g7452.t1 or g232.t1 or g7452.t1 or g7452.t1 or g7452.t1

444. steryl ester hydrolase (r_1000)
   fatty acid [[cell envelope]] + zymosterol [[cell envelope]] <=> zymosterol ester [[cell envelope]] + H2O [[cytoplasm]]
   Genes: g689.t1

445. zymosterol transport (r_1537)
   zymosterol [[cell envelope]] <=> zymosterol [[cytoplasm]]

446. zymosterol transport (r_1538)
   zymosterol [[cytoplasm]] <=> zymosterol [[endoplasmic reticulum]]

447. spermine transport (r_16_cl)
   spermine [[extracellular]] + H+ [[cytoplasm]] <=> spermine [[cytoplasm]] + H+ [[extracellular]]
   Genes: g2382.t1 or g5182.t1 or g7098.t1 or g2454.t1 or g1297.t1 or g5271.t1 or g1093.t1 or g7245.t1 or g5271.t1 or g5057.t1 or g2382.t1 or g1898.t1 or g7498.t1 or g2454.t1 or g4999.t1 or g7306.t1 or g3661.t1 or g7098.t1 or g3915.t1 or g1898.t1 or g4216.t1 or g974.t1 or g5037.t1 or g961.t1 or g2454.t1 or g3963.t1 or g7098.t1 or g4673.t1 or g1420.t1 or g6529.t1 or g3148.t1 or g1093.t1

448. spermine transport (r_17_cl)
   spermine [[cytoplasm]] + H+ [[vacuole]] <=> spermine [[vacuole]] + H+ [[cytoplasm]]
   Genes: g2382.t1 or g5182.t1 or g7098.t1 or g2454.t1 or g1297.t1 or g5271.t1 or g1093.t1 or g7245.t1 or g5271.t1 or g5057.t1 or g2382.t1 or g1898.t1 or g7498.t1 or g2454.t1 or g4999.t1 or g7306.t1 or g3661.t1 or g7098.t1 or g3915.t1 or g1898.t1 or g4216.t1 or g974.t1 or g5037.t1 or g961.t1 or g2454.t1 or g3963.t1 or g7098.t1 or g4673.t1 or g1420.t1 or g6529.t1 or g3148.t1 or g1093.t1

449. 5-formyltetrahydrofolic acid transport (r_004_xxx)
   5-formyltetrahydrofolic acid [[extracellular]] <=> 5-formyltetrahydrofolic acid [[cytoplasm]]

450. folic acid transport (r_006_xxx)
   folic acid [[extracellular]] <=> folic acid [[cytoplasm]]

451. (R)-mevalonate transport (r_008_xxx)
   (R)-mevalonate [[extracellular]] <=> (R)-mevalonate [[cytoplasm]]

452. glucose transport (r_017_xxx)
   D-glucose [[extracellular]] <=> D-glucose [[cytoplasm]]
   Genes: g7597.t1 or g5458.t1 or g5461.t1 or g4815.t1 or g6532.t1 or g1458.t1 or g7597.t1 or g5309.t1 or g988.t1 or g7597.t1 or g7597.t1 or g4815.t1 or g6446.t1 or g2067.t1 or g2489.t1 or g6532.t1 or g7597.t1 or g7597.t1 or g7498.t1 or g4009.t1 or g7523.t1 or g7597.t1 or g2489.t1

453. glucose transport (r_1294)
   D-glucose [[cytoplasm]] <=> D-glucose [[vacuole]]

454. (1->6)-beta-D-glucan transport (r_022_xxx)
   (1->6)-beta-D-glucan [[cell envelope]] <=> (1->6)-beta-D-glucan [[cytoplasm]]

455. butyrate perox. transport (r_2014)
   butyrate [[cytoplasm]] <=> butyrate [[peroxisome]]
   Genes: g3891.t1

456. transport_acetyl_coA_C0_ER
   acetyl-CoA [[cytoplasm]] <=> acetyl-CoA [[endoplasmic reticulum]]

457. transport_phosphate_c0_er
   phosphate [[cytoplasm]] <=> phosphate [[endoplasmic reticulum]]

458. transport_S_adenoyl_L_homocysteine_er_c0
   S-adenosyl-L-homocysteine [[endoplasmic reticulum]] => S-adenosyl-L-homocysteine [[cytoplasm]]

459. S-adenosyl-L-homocysteine transport (r_1490)
   S-adenosyl-L-homocysteine [[cytoplasm]] <=> S-adenosyl-L-homocysteine [[mitochondrion]]

460. ATP synthase (r_0246)
   ADP [[mitochondrion]] + phosphate [[mitochondrion]] + 3 H+ [[cytoplasm]] => ATP [[mitochondrion]] + 2 H+ [[mitochondrion]] + H2O [[mitochondrion]]
   Genes: NP_075432 and NP_075433 and NP_075437 and g2571.t1 and g2065.t1 and g2709.t1 and g3424.t1 and g6629.t1 and g4531.t1 and g1189.t1 and g2582.t1 and g6568.t1 and g6317.t1 and (g4335.t1 or g6651.t1)

461. ferrocytochrome-c:oxygen oxidoreductase (r_0471)
   2 ferricytochrome c [[mitochondrion]] + ubiquinol-6 [[mitochondrion]] + 1.5 H+ [[mitochondrion]] => 2 ferrocytochrome c [[mitochondrion]] + ubiquinone-6 [[mitochondrion]] + 1.5 H+ [[cytoplasm]]
   Genes: NP_075443 and g6354.t1 and g2580.t1 and g3680.t1 and g1497.t1 and YALI0B01540g and g6020.t1 and g5315.t1 and g2895.t1 and g6354.t1 and g1172.t1

462. NADH dehydrogenase, cytosolic/mitochondrial (r_0742)
   NADH [[cytoplasm]] + ubiquinone-6 [[mitochondrion]] + H+ [[cytoplasm]] => NAD [[cytoplasm]] + ubiquinol-6 [[mitochondrion]]
   Genes: g1285.t1

463. NADH:ubiquinone oxidoreductase (r_0745)
   NADH [[mitochondrion]] + ubiquinone-6 [[mitochondrion]] + 2.5 H+ [[mitochondrion]] => NAD [[mitochondrion]] + ubiquinol-6 [[mitochondrion]] + 1.5 H+ [[cytoplasm]]
   Genes: g1285.t1

464. V-ATPase, vacuole (r_2_bb)
   ATP [[vacuole]] + 2 H+ [[vacuole]] + H2O [[vacuole]] => ADP [[vacuole]] + phosphate [[vacuole]] + 3 H+ [[cytoplasm]]
   Genes: g2686.t1 and g6544.t1 and g312.t1 and g663.t1 and g2582.t1 and g5226.t1 and g5665.t1 and g950.t1 and g4417.t1 and g7026.t1 and g7228.t1 and (g4193.t1 or g4193.t1) and g390.t1

465. deoxyhypusine synthase, cytosolic/mitochondrial (r_0363)
   spermidine [[cytoplasm]] + ubiquinone-6 [[mitochondrion]] + H2O [[cytoplasm]] => 4-aminobutanal [[cytoplasm]] + trimethylenediamine [[cytoplasm]] + ubiquinol-6 [[mitochondrion]]
   Genes: g5950.t1

466. 4-aminobutanal transport (r_1123)
   4-aminobutanal [[cytoplasm]] <=> 4-aminobutanal [[mitochondrion]]

467. glycerol transport via channel (r_1299)
   glycerol [[cytoplasm]] <=> glycerol [[extracellular]]
   Genes: g5911.t1

468. glycerol transport (r_24_cl)
   glycerol [[extracellular]] + H+ [[extracellular]] <=> glycerol [[cytoplasm]] + H+ [[cytoplasm]]
   Genes: g5309.t1 or g7597.t1 or g7597.t1 or g7597.t1 or g2489.t1 or g7597.t1

469. putrescine excretion (r_1479)
   putrescine [[cytoplasm]] => putrescine [[extracellular]]
   Genes: g5933.t1 or g241.t1 or g241.t1 or g4745.t1 or g4964.t1 or g6245.t1 or g5933.t1 or g2071.t1

470. putrescine transport (r_18_cl)
   putrescine [[extracellular]] + H+ [[cytoplasm]] <=> putrescine [[cytoplasm]] + H+ [[extracellular]]
   Genes: g2382.t1 or g5182.t1 or g7098.t1 or g2454.t1 or g1297.t1 or g5271.t1 or g1093.t1 or g7245.t1 or g5271.t1 or g5057.t1 or g2382.t1 or g1898.t1 or g7498.t1 or g2454.t1 or g4999.t1 or g7306.t1 or g3661.t1 or g7098.t1 or g3915.t1 or g1898.t1 or g4216.t1 or g974.t1 or g5037.t1 or g961.t1 or g2454.t1 or g3963.t1 or g7098.t1 or g4673.t1 or g1420.t1 or g6529.t1 or g3148.t1 or g1093.t1

471. putrescine transport (r_19_cl)
   putrescine [[cytoplasm]] + H+ [[vacuole]] <=> putrescine [[vacuole]] + H+ [[cytoplasm]]
   Genes: g2382.t1 or g5182.t1 or g7098.t1 or g2454.t1 or g1297.t1 or g5271.t1 or g1093.t1 or g7245.t1 or g5271.t1 or g5057.t1 or g2382.t1 or g1898.t1 or g7498.t1 or g2454.t1 or g4999.t1 or g7306.t1 or g3661.t1 or g7098.t1 or g3915.t1 or g1898.t1 or g4216.t1 or g974.t1 or g5037.t1 or g961.t1 or g2454.t1 or g3963.t1 or g7098.t1 or g4673.t1 or g1420.t1 or g6529.t1 or g3148.t1 or g1093.t1

472. spermidine excretion (r_1498)
   spermidine [[cytoplasm]] => spermidine [[extracellular]]
   Genes: g5933.t1 or g241.t1 or g241.t1 or g4745.t1 or g4964.t1 or g6245.t1 or g5933.t1 or g2071.t1

473. spermidine transport (r_20_cl)
   spermidine [[extracellular]] + H+ [[cytoplasm]] <=> spermidine [[cytoplasm]] + H+ [[extracellular]]
   Genes: g2382.t1 or g5182.t1 or g3920.t1 or g3920.t1 or g2169.t1 or g290.t1 or g1729.t1 or g1729.t1 or g959.t1 or g3852.t1 or g7308.t1 or g1729.t1 or g6463.t1 or g5022.t1 or g6463.t1 or g1729.t1 or g6463.t1 or g2743.t1 or g6463.t1 or g1729.t1 or g7098.t1 or g2454.t1 or g1297.t1 or g5271.t1 or g1093.t1 or g7245.t1 or g5271.t1 or g5057.t1 or g2382.t1 or g1898.t1 or g7498.t1 or g2454.t1 or g4999.t1 or g7306.t1 or g3661.t1 or g7098.t1 or g3915.t1 or g1898.t1 or g4216.t1 or g974.t1 or g5037.t1 or g961.t1 or g2454.t1 or g3963.t1 or g7098.t1 or g4673.t1 or g1420.t1 or g6529.t1 or g3148.t1 or g1093.t1

474. spermidine transport (r_21_cl)
   spermidine [[cytoplasm]] + H+ [[vacuole]] <=> spermidine [[vacuole]] + H+ [[cytoplasm]]
   Genes: g2382.t1 or g5182.t1 or g7098.t1 or g2454.t1 or g1297.t1 or g5271.t1 or g1093.t1 or g7245.t1 or g5271.t1 or g5057.t1 or g2382.t1 or g1898.t1 or g7498.t1 or g2454.t1 or g4999.t1 or g7306.t1 or g3661.t1 or g7098.t1 or g3915.t1 or g1898.t1 or g4216.t1 or g974.t1 or g5037.t1 or g961.t1 or g2454.t1 or g3963.t1 or g7098.t1 or g4673.t1 or g1420.t1 or g6529.t1 or g3148.t1 or g1093.t1

475. UMP transport (r_1525)
   UMP [[cytoplasm]] <=> UMP [[nucleus]]

476. UMP transport (r_1526)
   UMP [[cytoplasm]] <=> UMP [[mitochondrion]]
   Genes: g1067.t1

477. UTP/UMP antiport (r_1531)
   UMP [[mitochondrion]] + UTP [[cytoplasm]] + 2 H+ [[cytoplasm]] => UMP [[cytoplasm]] + UTP [[mitochondrion]] + 2 H+ [[mitochondrion]]
   Genes: g1067.t1